Organism: Rattus norvegicus (translated from human by orthology)
Evidence: text mining, prediction, high-throughput screens or automatic expansion of pathway diagrams; not curated as such by hand

Text-mined or predicted regulation:
1. Transcription factors without a cited paper, each regulates transcription of [this gene product]: A6IHU9, Foxp1 [PAZAR, DoRothEA confidence D]; Max, Myc [ENCODE-proximal]

Target: A6J199
Identifier: A6J199